# Proteasome - Candidatus Nitrospira inopinata
KEGG pathway nio03050
Organism: Candidatus Nitrospira inopinata (Prokaryotes > Bacteria > Nitrospirota > Nitrospira)
Genes are placed on KEGG's reference pathway by orthology. The organism may not use every step.
Class: Genetic Information Processing > Folding, sorting and degradation

[Genes]
* NITINOP_1616: Uncharacterized ATPase, AAA family [K13527]
* arc (NITINOP_3241): Proteasome-associated ATPase [K13527]
* NITINOP_1620: putative Proteasome, alpha subunit [K03432; EC 3.4.25.1]
* prcA (NITINOP_3238): Proteasome subunit alpha [K03432; EC 3.4.25.1]
* NITINOP_1619: putative Proteasome, beta subunit [K03433; EC 3.4.25.1]
* prcB (NITINOP_3239): Proteasome subunit beta [K03433; EC 3.4.25.1]
